One carbon pool by folate - Streptococcus thermophilus MN-ZLW-002
KEGG pathway stw00670
Organism: Streptococcus thermophilus MN-ZLW-002 (Prokaryotes > Bacteria > Bacilli > Streptococcus)
Genes are placed on KEGG's reference pathway by orthology. The organism may not use every step.
Class: Metabolism > Metabolism of cofactors and vitamins

[C1-unit interconversion, prokaryotes (module M00140, complete in this genome)]
1. Tetrahydrofolate <=> 5,10-Methylenetetrahydrofolate. 5,10-Methylenetetrahydrofolate + Glycine + H2O <=> Tetrahydrofolate + L-Serine (R00945, EC 2.1.2.1). Catalysed by glycine hydroxymethyltransferase: Y1U_C0721.
2. 5,10-Methylenetetrahydrofolate <=> 5,10-Methenyltetrahydrofolate. 5,10-Methylenetetrahydrofolate + NADP+ <=> 5,10-Methenyltetrahydrofolate + NADPH (R01220, EC 1.5.1.5). Catalysed by methylenetetrahydrofolate dehydrogenase (NADP+) / methenyltetrahydrofolate cyclohydrolase: Y1U_C0588.
3. 5,10-Methenyltetrahydrofolate <=> 10-Formyltetrahydrofolate. 5,10-Methenyltetrahydrofolate + H2O <=> 10-Formyltetrahydrofolate + H+ (R01655, EC 3.5.4.9). Catalysed by methylenetetrahydrofolate dehydrogenase (NADP+) / methenyltetrahydrofolate cyclohydrolase: Y1U_C0588.
4. 10-Formyltetrahydrofolate <=> Tetrahydrofolate. Tetrahydrofolate + Formate + ATP <=> ADP + Orthophosphate + 10-Formyltetrahydrofolate (R00943, EC 6.3.4.3). Catalysed by formate--tetrahydrofolate ligase: Y1U_C1067.

[Further reactions]
- 5,10-Methylenetetrahydrofolate <=> Dihydrofolate. dUMP + 5,10-Methylenetetrahydrofolate <=> Dihydrofolate + dTMP (R02101, EC 2.1.1.45). Catalysed by thymidylate synthase: Y1U_C0555.
- Dihydrofolate <=> Tetrahydrofolate. Tetrahydrofolate + NAD+ <=> Dihydrofolate + NADH + H+ (R00936, EC 1.5.1.3). Catalysed by dihydrofolate reductase: Y1U_C0556.
- Dihydrofolate <=> Tetrahydrofolate. Tetrahydrofolate + NADP+ <=> Dihydrofolate + NADPH + H+ (R00939, EC 1.5.1.3). Catalysed by dihydrofolate reductase: Y1U_C0556.
- 5,10-Methylenetetrahydrofolate => 5-Methyltetrahydrofolate. 5-Methyltetrahydrofolate + NAD+ <=> 5,10-Methylenetetrahydrofolate + NADH + H+ (R07168, EC 1.5.1.54). Catalysed by methylenetetrahydrofolate reductase (NADH): Y1U_C0754.
- Folinic acid => 5,10-Methenyltetrahydrofolate. ATP + Folinic acid + H+ <=> ADP + Orthophosphate + 5,10-Methenyltetrahydrofolate (R02301, EC 6.3.3.2). Catalysed by 5-formyltetrahydrofolate cyclo-ligase: Y1U_C1722.
- 5,10-Methenyltetrahydrofolate => Tetrahydrofolate. 5'-Phosphoribosylglycinamide + 5,10-Methenyltetrahydrofolate + H2O <=> 5'-Phosphoribosyl-N-formylglycinamide + Tetrahydrofolate (R04326, EC 2.1.2.2). Catalysed by phosphoribosylglycinamide formyltransferase 1: Y1U_C0034.
- 10-Formyltetrahydrofolate => Tetrahydrofolate. L-Methionyl-tRNA + 10-Formyltetrahydrofolate <=> Tetrahydrofolate + N-Formylmethionyl-tRNA (R03940, EC 2.1.2.9). Catalysed by methionyl-tRNA formyltransferase: Y1U_C1331.
- 10-Formyltetrahydrofolate <=> Tetrahydrofolate. 10-Formyltetrahydrofolate + 5'-Phosphoribosylglycinamide <=> Tetrahydrofolate + 5'-Phosphoribosyl-N-formylglycinamide (R04325, EC 2.1.2.2). Catalysed by phosphoribosylglycinamide formyltransferase 1: Y1U_C0034.
- 10-Formyltetrahydrofolate <=> Tetrahydrofolate. 10-Formyltetrahydrofolate + 1-(5'-Phosphoribosyl)-5-amino-4-imidazolecarboxamide <=> Tetrahydrofolate + 1-(5'-Phosphoribosyl)-5-formamido-4-imidazolecarboxamide (R04560, EC 2.1.2.3). Catalysed by phosphoribosylaminoimidazolecarboxamide formyltransferase / IMP cyclohydrolase: Y1U_C0035.
- Folate => Tetrahydrofolate. Tetrahydrofolate + 2 NAD+ <=> Folate + 2 NADH + 2 H+ (R00937, EC 1.5.1.3). Catalysed by dihydrofolate reductase: Y1U_C0556.
- Folate => Tetrahydrofolate. Tetrahydrofolate + 2 NADP+ <=> Folate + 2 NADPH + 2 H+ (R00940, EC 1.5.1.3). Catalysed by dihydrofolate reductase: Y1U_C0556.
- Folate <=> Dihydrofolate. Dihydrofolate + NAD+ <=> Folate + NADH + H+ (R02235, EC 1.5.1.3). Catalysed by dihydrofolate reductase: Y1U_C0556.
- Folate <=> Dihydrofolate. Dihydrofolate + NADP+ <=> Folate + NADPH + H+ (R02236, EC 1.5.1.3). Catalysed by dihydrofolate reductase: Y1U_C0556.

[Modules complete in this genome]
- C1-unit interconversion, prokaryotes (M00140)
